One subsystem of KBase model GCF_001006045.1, a genome-scale metabolic model of Geoglobus ahangari: 3 reactions and 3 genes.
The model file names no subsystems; reactions are grouped by the subsystem or pathway that their identifiers have in BiGG, VMH, KEGG or MetaCyc, so a group may be only a fragment of its pathway.

- NAD + Glycerol ⇌ NADH + H+ + Glycerone in the cytosol. glycerol:NAD+ 2-oxidoreductase (EC 1.1.1.6), encoded by GAH_RS05985.
- NAD + Glycerol ⇌ NADH + H+ + D-Glyceraldehyde in the cytosol. Glycerol:NAD+ oxidoreductase (EC 1.1.1.-, 1.1.1.1, 1.1.1.21), encoded by GAH_RS09020 and GAH_RS01630.
- ATP + Glycerol → ADP + H+ + Glycerol-3-phosphate in the cytosol. ATP:glycerol 3-phosphotransferase (EC 2.7.1.30), no gene assigned.

Subsystem: Glycerolipid metabolism